Siroheme biosynthesis in Salinarimonas soli

Class: Porphyrin-containing compound metabolism. Proteins placed by automatic annotation (unreviewed entries).

Sub-pathway: sirohydrochlorin from precorrin-2
Step 1 of 1: precorrin-2 dehydrogenase (EC 1.3.1.76). Genes: cobA (F0L46_19450, A0A5B2VAN7)
  precorrin-2 + NAD(+) = sirohydrochlorin + NADH + 2 H(+) [RHEA:15613]

Not placed at a step:
Other members. Genes: cobA (F0L46_03260, A0A5B2VVX6)
